Organism: Rhizoctonia solani 123E. Proteins placed by automatic annotation (unreviewed entries).

Sub-pathway: XMP from IMP
Step 1 of 1: IMP dehydrogenase (EC 1.1.1.205). Genes: V565_148300 (A0A074RLF3)
  IMP + NAD(+) + H2O = XMP + NADH + H(+) [RHEA:11708]

Pathway: XMP biosynthesis via de novo pathway (purine metabolism) in Rhizoctonia solani 123E.
